# Coenzyme metabolism > NAD/NADP biosynthesis > de-novo pathway

Organism: Solanum lycopersicum
Source: MapMan bin assignment (PLAZA 5.0)

Coenzyme metabolism > NAD/NADP biosynthesis > de-novo pathway > aspartate oxidase (2):
- Solyc01g056580.4
- LOC101264098 (L-aspartate oxidase 2-a, chloroplastic)

Coenzyme metabolism > NAD/NADP biosynthesis > de-novo pathway > quinolinate synthase (1):
LOC101246910

Coenzyme metabolism > NAD/NADP biosynthesis > de-novo pathway > quinolinate phosphoribosyl transferase (1):
qpt

Identifier: 7.9.1
Parent bin: Coenzyme metabolism > NAD/NADP biosynthesis
Child terms with annotated genes: Coenzyme metabolism > NAD/NADP biosynthesis > de-novo pathway > aspartate oxidase (2); Coenzyme metabolism > NAD/NADP biosynthesis > de-novo pathway > quinolinate synthase (1); Coenzyme metabolism > NAD/NADP biosynthesis > de-novo pathway > quinolinate phosphoribosyl transferase (1)
